Organism: Oryza sativa ssp. japonica
Source: MapMan bin assignment (PLAZA 5.0)

Genes assigned to this bin (3):
- LOC4326367 (receptor-like protein kinase HSL1)
- LOC4345424 (receptor-like protein kinase HSL1)
- LOC4346740 (receptor-like protein kinase HSL1)

MapMan bin: Phytohormone action > signalling peptides > NCRP (non-cysteine-rich-peptide) category > IDL-peptide activity > IDA/IDL-peptide receptor (HAESA)
Identifier: 11.10.1.5.2
Parent bin: Phytohormone action > signalling peptides > NCRP (non-cysteine-rich-peptide) category > IDL-peptide activity
